1288410.14 (emmamglass/ProbioticsAndWomensHealth): D-Glutamine and D-glutamate metabolism
Organism: Pseudomonas guariconensis
4 reactions and 8 genes.
The model file names no subsystems; reactions are grouped by the subsystem or pathway that their identifiers have in BiGG, VMH, KEGG or MetaCyc, so a group may be only a fragment of its pathway.
Identifiers like ppf:Pput_3237 are KEGG genes, often of other species, which seem to stand in for this genome's matching genes.

reaction | equation | compartment | EC | gene rule | PMID
rxn01153_c: D-Glutamine amidohydrolase | D-Glutamine + H2O -> NH3 + D-Glutamate | cytosol | 3.5.1.2, 3.5.1.35, 3.5.1.38 | ppf:Pput_3237 or hht:F506_08165 or ppuh:B479_10655 | -
rxn02008_c: UDP-N-acetylmuramoyl-L-alanine:D-glutamate ligase(ADP-forming) | UDP-N-acetylmuramoyl-L-alanine + D-Glutamate + ATP -> UDP-N-acetylmuramoyl-L-alanyl-D-glutamate + ADP + Phosphate + H+ | cytosol | 6.3.2.9 | pen:PSEEN4487 | -
rxn00193_c: Glutamate Racemase | L-Glutamate <-> D-Glutamate | cytosol | 5.1.1.3 | ppuh:B479_04175 | -
rxn02286_c: UDP-N-acetylmuramate:L-alanine ligase (ADP-forming) | ATP + L-Alanine + UDP-MurNAc -> ADP + Phosphate + H+ + UDP-N-acetylmuramoyl-L-alanine | cytosol | 6.3.2.8 | sti:Sthe_1991 or pen:PSEEN4484 or mcg:GL4_0392 | -